A KEGG organism pathway
Organism: Pseudomonas cimarronensis MAC6 (Prokaryotes > Bacteria > other Gammaproteobacteria > Pseudomonadales)
Projected from a reference pathway through KEGG orthologs, so not all of it need apply to this organism.
Only part of this genome's gene assignments is listed here.

## Genes
* dnaE (ACOCLD_08675): DNA polymerase III subunit alpha [K02337; EC 2.7.7.7]
* dnaN (ACOCLD_02895): DNA polymerase III subunit beta [K02338; EC 2.7.7.7]
* holA (ACOCLD_18910): DNA polymerase III subunit delta [K02340; EC 2.7.7.7]
* dnaQ (ACOCLD_13810): DNA polymerase III subunit epsilon [K02342; EC 2.7.7.7]
* mutS (ACOCLD_08770): DNA mismatch repair protein MutS [K03555]
* mutL (ACOCLD_05520): DNA mismatch repair protein MutL [K03572]
* xseA (ACOCLD_07825): exodeoxyribonuclease VII large subunit [K03601; EC 3.1.11.6]

This pathway is Mismatch repair - Pseudomonas cimarronensis MAC6.
KEGG pathway pcim03430
Class: Genetic Information Processing > Replication and repair

DNA mismatch repair (MMR) is a highly conserved biological pathway that plays a key role in maintaining genomic stability. MMR corrects DNA mismatches generated during DNA replication, thereby preventing mutations from becoming permanent in dividing cells. MMR also suppresses homologous recombination and was recently shown to play a role in DNA damage signaling. Defects in MMR are associated with genome-wide instability, predisposition to certain types of cancer including HNPCC, resistance to certain chemotherapeutic agents, and abnormalities in meiosis and sterility in mammalian systems. The Escherichia coli MMR pathway has been extensively studied and is well characterized. In E. coli, the mismatch-activated MutS-MutL-ATP complex licenses MutH to incise the nearest unmethylated GATC sequence. UvrD and an exonuclease generate a gap. This gap is filled by pol III and DNA ligase. The GATC sites are then methylated by Dam. Several human MMR proteins have been identified based on their homology to E. coli MMR proteins. These include human homologs of MutS and MutL. Although E. coli MutS and MutL proteins are homodimers, human MutS and MutL homologs are heterodimers. The role of hemimethylated dGATC sites as a signal for strand discrimination is not conserved from E. coli to human. Human MMR is presumed to be nick-directed in vivo, and is thought to discriminate daughter and template strands using a strand-specific nick.
